A KEGG organism pathway
Organism: Clinocottus analis (woolly sculpin) (Eukaryotes > Animals > Fishes > other Teleostei)
Genes are placed on KEGG's reference pathway by orthology. The organism may not use every step.

## Genes
pikfyve (137782713): 1-phosphatidylinositol-3-phosphate 5-kinase [K00921; EC 2.7.1.150]
lipf (137801848): gastric triacylglycerol lipase [K01052; EC 3.1.1.13]
137780996: palmitoyl-protein thioesterase [K01074; EC 3.1.2.22]
ppt1 (137784457): palmitoyl-protein thioesterase [K01074; EC 3.1.2.22]
ppt2b (137784625): palmitoyl-protein thioesterase [K01074; EC 3.1.2.22]
galns (137783426): N-acetylgalactosamine-6-sulfatase [K01132; EC 3.1.6.4]
arsa (137803853): arylsulfatase A [K01134; EC 3.1.6.8]
arsb (137784013): arylsulfatase B [K01135; EC 3.1.6.12]
ids (137779382): iduronate 2-sulfatase [K01136; EC 3.1.6.13]
gnsb (137783764): N-acetylglucosamine-6-sulfatase [K01137; EC 3.1.6.14]
gnsa (137791900): N-acetylglucosamine-6-sulfatase [K01137; EC 3.1.6.14]
neu1 (137785216): sialidase-1 [K01186; EC 3.2.1.18]
gla (137795026): alpha-galactosidase [K01189; EC 3.2.1.22]
137795598: alpha-galactosidase [K01189; EC 3.2.1.22]
manba (137787333): beta-mannosidase [K01192; EC 3.2.1.25]
gusb (137803109): beta-glucuronidase [K01195; EC 3.2.1.31]
137791657: hyaluronoglucosaminidase [K01197; EC 3.2.1.35]
hyal2b (137796377): hyaluronoglucosaminidase [K01197; EC 3.2.1.35]
hyal1 (137796533): hyaluronoglucosaminidase [K01197; EC 3.2.1.35]
hyal2a (137796924): hyaluronoglucosaminidase [K01197; EC 3.2.1.35]
hyal3 (137799913): hyaluronoglucosaminidase [K01197; EC 3.2.1.35]
si:dkey-72l14.3 (137801075): hyaluronoglucosaminidase [K01197; EC 3.2.1.35]
137803701: hyaluronoglucosaminidase [K01197; EC 3.2.1.35]
hyal6 (137803702): hyaluronoglucosaminidase [K01197; EC 3.2.1.35]
hyal4 (137804051): hyaluronoglucosaminidase [K01197; EC 3.2.1.35]
137804443: hyaluronoglucosaminidase [K01197; EC 3.2.1.35]
gba1 (137781244): glucosylceramidase [K01201; EC 3.2.1.45]
galcb (137798602): galactosylceramidase [K01202; EC 3.2.1.46]
naglu (137789185): alpha-N-acetylglucosaminidase [K01205; EC 3.2.1.50]
idua (137805468): L-iduronidase [K01217; EC 3.2.1.76]
ctsc (137790901): cathepsin C [K01275; EC 3.4.14.1]
tpp1 (137787650): tripeptidyl-peptidase I [K01279; EC 3.4.14.9]
ctsba (137794633): cathepsin B [K01363; EC 3.4.22.1]
ctsla (137779231): cathepsin L [K01365; EC 3.4.22.15]
ctsl.1 (137787409): cathepsin L [K01365; EC 3.4.22.15]
cts12 (137795376): cathepsin L [K01365; EC 3.4.22.15]
137800919: cathepsin H [K01366; EC 3.4.22.16]
ctsh (137803999): cathepsin H [K01366; EC 3.4.22.16]
ctss2.1 (137781024): cathepsin S [K01368; EC 3.4.22.27]
137784429: cathepsin S [K01368; EC 3.4.22.27]
lgmn (137787631): legumain [K01369; EC 3.4.22.34]
ctsk (137781002): cathepsin K [K01371; EC 3.4.22.38]
ctsf (137791552): cathepsin F [K01373; EC 3.4.22.41]
nots (137791466): cathepsin E [K01382; EC 3.4.23.34]
aga (137798705): N4-(beta-N-acetylglucosaminyl)-L-asparaginase [K01444; EC 3.5.1.26]
sgsh (137795230): N-sulfoglucosamine sulfohydrolase [K01565; EC 3.10.1.1]
atp6v1h (137803866): V-type H+-transporting ATPase subunit H [K02144]
atp6v1ab (137788808): V-type H+-transporting ATPase subunit A [K02145; EC 7.1.2.2]
137802915: V-type H+-transporting ATPase subunit A [K02145; EC 7.1.2.2]
atp6v1b2a (137779978): V-type H+-transporting ATPase subunit B [K02147]
atp6v1c1a (137781671): V-type H+-transporting ATPase subunit C [K02148]
atp6v1c1b (137784478): V-type H+-transporting ATPase subunit C [K02148]
137787823: V-type H+-transporting ATPase subunit C [K02148]
atp6v1d (137785575): V-type H+-transporting ATPase subunit D [K02149]
atp6v1e1b (137791443): V-type H+-transporting ATPase subunit E [K02150]
atp6v1e1a (137803959): V-type H+-transporting ATPase subunit E [K02150]
atp6v1f (137791756): V-type H+-transporting ATPase subunit F [K02151]
atp6v1g1 (137779323): V-type H+-transporting ATPase subunit G [K02152]
atp6v0e1 (137793406): V-type H+-transporting ATPase subunit e [K02153]
atp6v0e2 (137798772): V-type H+-transporting ATPase subunit e [K02153]
atp6v0a2a (137783654): V-type H+-transporting ATPase subunit a [K02154]
atp6v0a1a (137786368): V-type H+-transporting ATPase subunit a [K02154]
atp6v0a1b (137789221): V-type H+-transporting ATPase subunit a [K02154]
tcirg1b (137791469): V-type H+-transporting ATPase subunit a [K02154]
atp6v0a2b (137805243): V-type H+-transporting ATPase subunit a [K02154]
atp6v0ca (137786918): V-type H+-transporting ATPase 16kDa proteolipid subunit [K02155]
atp6v0cb (137789939): V-type H+-transporting ATPase 16kDa proteolipid subunit [K02155]
atp6v0b (137782289): V-type H+-transporting ATPase 21kDa proteolipid subunit [K03661]
atp6ap1b (137800454): V-type H+-transporting ATPase S1 subunit [K03662]
atp6ap1a (137800967): V-type H+-transporting ATPase S1 subunit [K03662]
lamtor3 (137798645): ragulator complex protein LAMTOR3 [K04370]
clta (137795118): clathrin light chain A [K04644]
cltb (137791871): clathrin light chain B [K04645]
137790950: clathrin heavy chain [K04646]
cltca (137802109): clathrin heavy chain [K04646]
cltcl1 (137804941): clathrin heavy chain [K04646]
mcoln1b (137787053): mucolipin 1 [K04992]
mcoln1a (137795220): mucolipin 1 [K04992]
mcoln2 (137794735): mucolipin 2 [K04993]
clcn7 (137786707): chloride channel 7 [K05016]
tlr3 (137792983): toll-like receptor 3 [K05401]
tlr7 (137782630): toll-like receptor 7 [K05404]
tlr9 (137799816): toll-like receptor 7 [K05404]
abca2 (137804934): ATP-binding cassette, subfamily A (ABC1), member 2 [K05642]
abca5 (137801818): ATP-binding cassette, subfamily A (ABC1), member 5 [K05648]
pla2g15 (137803665): lysophospholipase III [K06129; EC 3.1.1.5]
137789695: CD63 antigen [K06497]
cd63 (137800683): CD63 antigen [K06497]
cd68 (137792534): CD68 antigen [K06501]
lamp1b (137783356): lysosomal-associated membrane protein 1/2 [K06528]
lamp1a (137787450): lysosomal-associated membrane protein 1/2 [K06528]
lamp2 (137794754): lysosomal-associated membrane protein 1/2 [K06528]
cd164 (137785863): CD164 antigen [K06546]
lamp3 (137795666): lysosomal-associated membrane protein 3 [K06562]
igf2r (137785422): insulin-like growth factor 2 receptor [K06564]
mtor (137800008): serine/threonine-protein kinase mTOR [K07203; EC 2.7.11.1]
rptor (137793205): regulatory associated protein of mTOR [K07204]
si:dkey-13a21.4 (137796363): Ras-related protein Rab-7A [K07897; EC 3.6.5.2]
rab7a (137796769): Ras-related protein Rab-7A [K07897; EC 3.6.5.2]
137796771: Ras-related protein Rab-7A [K07897; EC 3.6.5.2]
arl8bb (137796899): ADP-ribosylation factor-like protein 8 [K07955]
arl8a (137800569): ADP-ribosylation factor-like protein 8 [K07955]
slc2a6 (137787062): MFS transporter, SP family, solute carrier family 2 (facilitated glucose transporter), member 6 [K08144]
gnptab (137791631): UDP-N-acetylglucosamine-lysosomal-enzyme [K08239; EC 2.7.8.17]
mlst8 (137789703): target of rapamycin complex subunit LST8 [K08266]
bloc1s4 (137784813): biogenesis of lysosome-related organelles complex 1 subunit 4 [K08366]
stx17 (137781300): syntaxin 17 [K08491]
snap29 (137805380): synaptosomal-associated protein 29 [K08509]
137779041: vesicle-associated membrane protein 8 [K08512]
vamp8 (137779226): vesicle-associated membrane protein 8 [K08512]
si:ch73-234b20.5 (137783488): vesicle-associated membrane protein 8 [K08512]
vamp7 (137797176): vesicle-associated membrane protein 7 [K08515]
tfe3b (137796008): transcription factor E3 [K09105]
tfe3a (137801191): transcription factor E3 [K09105]
mitfa (137796134): microphthalmia-associated transcription factor [K09455]
137800200: microphthalmia-associated transcription factor [K09455]
gnptg (137789269): N-acetylglucosamine-1-phosphate transferase, gamma subunit [K10087]
m6pr (137780736): cation-dependent mannose-6-phosphate receptor [K10089]
137783231: toll-like receptor 8 [K10170]
si:dkey-192p21.6 (137780177): heparan-alpha-glucosaminide N-acetyltransferase [K10532; EC 2.3.1.78]
hgsnat (137794852): heparan-alpha-glucosaminide N-acetyltransferase [K10532; EC 2.3.1.78]
telo2 (137789556): telomere length regulation protein [K11137]
137799005: telomere length regulation protein [K11137]
137785080: AP-2 complex subunit alpha [K11824]
ap2a1 (137799015): AP-2 complex subunit alpha [K11824]
ap2b1 (137802226): AP-2 complex subunit beta-1 [K11825]
137781218: AP-2 complex subunit mu-1 [K11826]
ap2m1b (137790352): AP-2 complex subunit mu-1 [K11826]
ap2s1 (137790877): AP-2 complex subunit sigma-1 [K11827]
slc17a5 (137780703): MFS transporter, ACS family, solute carrier family 17 (sodium-dependent inorganic phosphate cotransporter), member 5 [K12301]
137784447: MFS transporter, ACS family, solute carrier family 17 (sodium-dependent inorganic phosphate cotransporter), member 5 [K12301]
137784799: MFS transporter, ACS family, solute carrier family 17 (sodium-dependent inorganic phosphate cotransporter), member 5 [K12301]
137790068: ectonucleoside triphosphate diphosphohydrolase 4 [K12305; EC 3.6.1.6]
entpd4 (137805376): ectonucleoside triphosphate diphosphohydrolase 4 [K12305; EC 3.6.1.6]
mfsd8l2 (137782329): MFS transporter, DHA1 family, ceroid-lipofuscinosis neuronal protein 7 [K12307]
mfsd8 (137792206): MFS transporter, DHA1 family, ceroid-lipofuscinosis neuronal protein 7 [K12307]
mfsd8l1 (137793571): MFS transporter, DHA1 family, ceroid-lipofuscinosis neuronal protein 7 [K12307]
glb1 (137792988): beta-galactosidase [K12309; EC 3.2.1.23]
ctbs (137794604): di-N-acetylchitobiase [K12310; EC 3.2.1.-]
man2b1 (137804832): lysosomal alpha-mannosidase [K12311; EC 3.2.1.24]
gaa (137787170): lysosomal alpha-glucosidase [K12316; EC 3.2.1.20]
gaa2 (137792876): lysosomal alpha-glucosidase [K12316; EC 3.2.1.20]
asah1b (137793057): acid ceramidase [K12348; EC 3.5.1.23]
smpd1 (137802585): sphingomyelin phosphodiesterase [K12350; EC 3.1.4.12]
cln6a (137782109): ceroid-lipofuscinosis neuronal protein 6 [K12359]
cln8 (137787342): ceroid-lipofuscinosis neuronal protein 8 [K12360]
137783657: hexosaminidase [K12373; EC 3.2.1.52]
hexb (137783748): hexosaminidase [K12373; EC 3.2.1.52]
hexa (137803979): hexosaminidase [K12373; EC 3.2.1.52]
sftpbb (137779281): saposin [K12382]
psap (137779744): saposin [K12382]
sftpba (137784120): saposin [K12382]
gm2a (137781895): ganglioside GM2 activator [K12383]
scarb2a (137778946): lysosome membrane protein 2 [K12384]
scarb2c (137783533): lysosome membrane protein 2 [K12384]
137784038: lysosome membrane protein 2 [K12384]
ctns (137795620): cystinosin [K12386]
137781476: lysosomal-associated transmembrane protein [K12387]
laptm4b (137785231): lysosomal-associated transmembrane protein [K12387]
laptm4a (137785765): lysosomal-associated transmembrane protein [K12387]
si:dkey-159a18.1 (137791457): sortilin [K12388]
137796817: sortilin [K12388]
sort1b (137799989): sortilin [K12388]
cln3 (137786938): battenin [K12389]
cln5 (137782611): ceroid-lipofuscinosis neuronal protein 5 [K12390]
ap1g1 (137782764): AP-1 complex subunit gamma-1 [K12391]
ap1g2 (137805122): AP-1 complex subunit gamma-1 [K12391]
ap1b1 (137805355): AP-1 complex subunit beta-1 [K12392]
ap1m1 (137782250): AP-1 complex subunit mu [K12393]
ap1m3 (137793739): AP-1 complex subunit mu [K12393]
ap1m2 (137799618): AP-1 complex subunit mu [K12393]
ap1s3b (137782139): AP-1 complex subunit sigma 1/2 [K12394]
ap1s1 (137792233): AP-1 complex subunit sigma 1/2 [K12394]
137795393: AP-1 complex subunit sigma 1/2 [K12394]
ap1s2 (137801935): AP-1 complex subunit sigma 1/2 [K12394]
ap1s3a (137791078): AP-1 complex subunit sigma-3 [K12395]
ap3d1 (137794743): AP-3 complex subunit delta [K12396]
ap3b1a (137784007): AP-3 complex subunit beta [K12397]
137803654: AP-3 complex subunit beta [K12397]
ap3s1 (137778998): AP-3 complex subunit sigma [K12399]
ap3s2 (137783308): AP-3 complex subunit sigma [K12399]
ap4e1 (137804462): AP-4 complex subunit epsilon-1 [K12400]
ap4b1 (137800444): AP-4 complex subunit beta-1 [K12401]
ap4s1 (137802312): AP-4 complex subunit sigma-1 [K12403]
si:ch211-122f10.4 (137786689): cathepsin A (carboxypeptidase C) [K13289; EC 3.4.16.5]
ctsa (137795990): cathepsin A (carboxypeptidase C) [K13289; EC 3.4.16.5]
137788230: Niemann-Pick C2 protein [K13443]
tpcn2 (137783678): two pore calcium channel protein 2 [K14077]
slc36a1 (137782625): solute carrier family 36 (proton-coupled amino acid transporter) [K14209]
acp5b (137788886): tartrate-resistant acid phosphatase type 5 [K14379; EC 3.1.3.2]
acp5a (137793222): tartrate-resistant acid phosphatase type 5 [K14379; EC 3.1.3.2]
acp2 (137794327): lysosomal acid phosphatase [K14410; EC 3.1.3.2]
slc15a4 (137779275): solute carrier family 15 (peptide/histidine transporter), member 3/4 [K14638]
slc38a9 (137783787): solute carrier family 38 (sodium-coupled neutral amino acid transporter), member 9 [K14995]
slc29a3 (137779915): equilibrative nucleoside transporter 3 [K15014]
akt1s1 (137786200): proline-rich AKT1 substrate 1 [K16184]
rraga (137802766): Ras-related GTP-binding protein A/B [K16185]
rragca (137781624): Ras-related GTP-binding protein C/D [K16186]
rragcb (137784456): Ras-related GTP-binding protein C/D [K16186]
rragd (137798606): Ras-related GTP-binding protein C/D [K16186]
bloc1s2 (137795512): biogenesis of lysosome-related organelles complex 1 subunit 2 [K16750]
tpcn1 (137805081): two pore calcium channel protein 1 [K16896]
vps29 (137802244): vacuolar protein sorting-associated protein 29 [K18467]
vps35 (137803274): vacuolar protein sorting-associated protein 35 [K18468]
ap5b1 (137796880): AP-5 complex subunit beta-1 [K19022]
ap5z1 (137786886): AP-5 complex subunit zeta-1 [K19025]
spg11 (137804548): spatacsin [K19026]
zfyve26 (137788184): zinc finger FYVE domain-containing protein 26 [K19027]
si:dkeyp-75b4.8 (137793272): lipopolysaccharide-induced tumor necrosis factor-alpha factor [K19363]
vps13c (137789180): vacuolar protein sorting-associated protein 13A/C [K19525]
vps13a (137804955): vacuolar protein sorting-associated protein 13A/C [K19525]
snapin (137784707): SNARE-associated protein Snapin [K20002]
137800430: oxysterol-binding protein-related protein 2-like [K20174]
vps11 (137802722): vacuolar protein sorting-associated protein 11 [K20179]
vps16 (137803540): vacuolar protein sorting-associated protein 16 [K20180]
vps18 (137785891): vacuolar protein sorting-associated protein 18 [K20181]
vps33a (137779235): vacuolar protein sorting-associated protein 33A [K20182]
vps39 (137788031): Vam6/Vps39-like protein vacuolar protein sorting-associated protein 39 [K20183]
vps41 (137788877): vacuolar protein sorting-associated protein 41 [K20184]
bloc1s1 (137795855): biogenesis of lysosome-related organelles complex 1 subunit 1 [K20185]
bloc1s6 (137781964): biogenesis of lysosome-related organelles complex 1 subunit 6 [K20188]
dtnbp1a (137781508): dysbindin [K20189]
dtnbp1b (137785237): dysbindin [K20189]
lamtor1 (137790514): ragulator complex protein LAMTOR1 [K20397]
lamtor2 (137781525): ragulator complex protein LAMTOR2 [K20398]
lamtor4 (137791683): ragulator complex protein LAMTOR4 [K20399]
deptor (137781336): DEP domain-containing mTOR-interacting protein [K20402]
si:dkeyp-97e7.9 (137796823): DEP domain-containing mTOR-interacting protein [K20402]
tti1 (137800265): TELO2-interacting protein 1 [K20403]
osbpl3b (137780960): oxysterol-binding protein-related protein 3/6/7 [K20463]
osbpl6 (137782639): oxysterol-binding protein-related protein 3/6/7 [K20463]
137784378: oxysterol-binding protein-related protein 3/6/7 [K20463]
137787002: oxysterol-binding protein-related protein 3/6/7 [K20463]
osbpl7 (137789889): oxysterol-binding protein-related protein 3/6/7 [K20463]
osbpl5 (137804105): oxysterol-binding protein-related protein 5 [K20464]
kxd1 (137803825): KxDL motif-containing protein 1 [K20818]
borcs5 (137804075): BLOC-1 related complex subunit 5 [K20819]
borcs6 (137801213): BLOC-1 related complex subunit 6 [K20820]
borcs7 (137801921): BLOC-1 related complex subunit 7 [K20821]
borcs8 (137794572): BLOC-1 related complex subunit 8 [K20822]
fig4a (137785815): phosphatidylinositol 3,5-bisphosphate 5-phosphatase [K22913; EC 3.1.3.-]
plekhm1 (137790012): pleckstrin homology domain-containing family M member 1 [K23282]
ostm1 (137785333): osteopetrosis-associated transmembrane protein 1 (chloride channel 7 beta subunit) [K23863]
dmxl2 (137780250): rabconnectin-3a [K24155]
dmxl1 (137805390): rabconnectin-3a [K24155]
rogdi (137799064): protein rogdi [K24628]
137783576: rabconnectin-3b [K24738]
tmem175 (137779289): TMEM175 potassium channel family protein [K24915]
ncoa7b (137785749): nuclear receptor coactivator 7 [K25442]
si:ch211-15d5.11 (137787577): nuclear receptor coactivator 7 [K25442]
gpr155b (137779471): lysosomal cholesterol signaling protein [K28455]
gpr155a (137783192): lysosomal cholesterol signaling protein [K28455]

The pathway described above: Lysosome - Clinocottus analis (woolly sculpin)
KEGG pathway cana04142
Class: Cellular Processes > Transport and catabolism

Lysosomes are membrane-delimited organelles in animal cells serving as the cell's main digestive compartment to which all sorts of macromolecules are delivered for degradation. They contain more than 40 hydrolases in an acidic environment (pH of about 5). After synthesis in the ER, lysosomal enzymes are decorated with mannose-6-phosphate residues, which are recognized by mannose-6-phosphate receptors in the trans-Golgi network. They are packaged into clathrin-coated vesicles and are transported to late endosomes. Substances for digestion are acquired by the lysosomes via a series of processes including endocytosis, phagocytosis, and autophagy.
